MapMan bin: Chromatin organisation > post-translational histone modification > histone lysine methylation > class-V histone methyltransferase (Suvar)
Species: Helianthus annuus
Database: MapMan bin assignment (PLAZA 5.0)
Identifier: 12.3.3.6
Parent bin: Chromatin organisation > post-translational histone modification > histone lysine methylation

Genes assigned to this bin (7):
- HanXRQChr01g0028441
- HanXRQChr06g0172551
- HanXRQChr09g0265141
- HanXRQChr10g0280661
- HanXRQChr11g0348141
- HanXRQChr14g0451351
- HanXRQChr15g0468241
